MapMan bin: External stimuli response > pathogen > effector-triggered immunity (ETI) network > regulatory protein (NDR1)
Species: Daucus carota
Database: MapMan bin assignment (PLAZA 5.0)
Identifier: 26.9.2.3
Parent bin: External stimuli response > pathogen > effector-triggered immunity (ETI) network

Genes assigned to this bin (1):
- DCAR_022527
